# Protein biosynthesis > mRNA quality control > NGD No-Go Decay > peptidyl-tRNA hydrolase (VMS1)

Organism: Carica papaya
Source: MapMan bin assignment (PLAZA 5.0)

Genes assigned to this bin (1):
- Cpa.g.sc18.138

Identifier: 17.3.3.3
Parent bin: Protein biosynthesis > mRNA quality control > NGD No-Go Decay
